# Terpenoid backbone biosynthesis - Spiroplasma gladiatoris
KEGG pathway sgq00900
Organism: Spiroplasma gladiatoris (Prokaryotes > Bacteria > Mycoplasmatota > Spiroplasma)
Genes are placed on KEGG's reference pathway by orthology. The organism may not use every step.
Only part of this genome's gene assignments is listed here.
Class: Metabolism > Metabolism of terpenoids and polyketides

[C5 isoprenoid biosynthesis, non-mevalonate pathway (module M00096, partly present)]
Step 1: D-Glyceraldehyde 3-phosphate + Pyruvate <=> 1-Deoxy-D-xylulose 5-phosphate. Pyruvate + D-Glyceraldehyde 3-phosphate <=> 1-Deoxy-D-xylulose 5-phosphate + CO2 (R05636, EC 2.2.1.7). Catalysed by 1-deoxy-D-xylulose-5-phosphate synthase: dxs (SGLAD_v1c05080).
Step 2: 1-Deoxy-D-xylulose 5-phosphate => 2-C-Methyl-D-erythritol 4-phosphate. 2-C-Methyl-D-erythritol 4-phosphate + NADP+ <=> 1-Deoxy-D-xylulose 5-phosphate + NADPH + H+ (R05688, EC 1.1.1.267). Catalysed by 1-deoxy-D-xylulose-5-phosphate reductoisomerase: dxr (SGLAD_v1c07100).
Step 3: 2-C-Methyl-D-erythritol 4-phosphate => 4-(Cytidine 5'-diphospho)-2-C-methyl-D-erythritol. 2-C-Methyl-D-erythritol 4-phosphate + CTP <=> 4-(Cytidine 5'-diphospho)-2-C-methyl-D-erythritol + Diphosphate (R05633, EC 2.7.7.60). Catalysed by 2-C-methyl-D-erythritol 4-phosphate cytidylyltransferase: ispD (SGLAD_v1c00200).
Step 4: 4-(Cytidine 5'-diphospho)-2-C-methyl-D-erythritol => 2-Phospho-4-(cytidine 5'-diphospho)-2-C-methyl-D-erythritol. 4-(Cytidine 5'-diphospho)-2-C-methyl-D-erythritol + ATP <=> 2-Phospho-4-(cytidine 5'-diphospho)-2-C-methyl-D-erythritol + ADP (R05634, EC 2.7.1.148). Catalysed by 4-diphosphocytidyl-2-C-methyl-D-erythritol kinase: ispE (SGLAD_v1c10110).
Step 5: 2-Phospho-4-(cytidine 5'-diphospho)-2-C-methyl-D-erythritol => 2-C-Methyl-D-erythritol 2,4-cyclodiphosphate. 2-Phospho-4-(cytidine 5'-diphospho)-2-C-methyl-D-erythritol <=> 2-C-Methyl-D-erythritol 2,4-cyclodiphosphate + CMP (R05637, EC 4.6.1.12). Catalysed by 2-C-methyl-D-erythritol 2,4-cyclodiphosphate synthase: ispF (SGLAD_v1c09970).
Step 6: 2-C-Methyl-D-erythritol 2,4-cyclodiphosphate => 1-Hydroxy-2-methyl-2-butenyl 4-diphosphate. 2-C-Methyl-D-erythritol 2,4-cyclodiphosphate + 2 Reduced ferredoxin <=> 1-Hydroxy-2-methyl-2-butenyl 4-diphosphate + H2O + 2 Oxidized ferredoxin (R08689, EC 1.17.7.1). Catalysed by (E)-4-hydroxy-3-methylbut-2-enyl-diphosphate synthase: ispG (SGLAD_v1c02880). Alternatively: 1-Hydroxy-2-methyl-2-butenyl 4-diphosphate + H2O + Oxidized flavodoxin <=> 2-C-Methyl-D-erythritol 2,4-cyclodiphosphate + Reduced flavodoxin (R10859, EC 1.17.7.3). Catalysed by (E)-4-hydroxy-3-methylbut-2-enyl-diphosphate synthase: ispG.
Step 7: 1-Hydroxy-2-methyl-2-butenyl 4-diphosphate => Isopentenyl diphosphate. 1-Hydroxy-2-methyl-2-butenyl 4-diphosphate + 2 Reduced ferredoxin + 2 H+ <=> Isopentenyl diphosphate + 2 Oxidized ferredoxin + H2O (R05884, EC 1.17.7.4). Catalysed by 4-hydroxy-3-methylbut-2-en-1-yl diphosphate reductase: ispH (SGLAD_v1c06900).
Step 8: Isopentenyl diphosphate <=> Dimethylallyl diphosphate. Reaction R01123.

[Further reactions]
* 1-Hydroxy-2-methyl-2-butenyl 4-diphosphate => Dimethylallyl diphosphate. Dimethylallyl diphosphate + 2 Oxidized ferredoxin + H2O <=> 1-Hydroxy-2-methyl-2-butenyl 4-diphosphate + 2 Reduced ferredoxin + 2 H+ (R08210, EC 1.17.7.4). Catalysed by 4-hydroxy-3-methylbut-2-en-1-yl diphosphate reductase: ispH.
* trans,trans-Farnesyl diphosphate => di-trans,poly-cis-Undecaprenyl diphosphate. trans,trans-Farnesyl diphosphate + 8 Isopentenyl diphosphate <=> di-trans,poly-cis-Undecaprenyl diphosphate + 8 Diphosphate (R06447, EC 2.5.1.31). Catalysed by undecaprenyl diphosphate synthase: uppS (SGLAD_v1c07120).
